Protein biosynthesis > aminoacyl-tRNA formation > phenylalanine-tRNA ligase heterodimer > subunit beta *(PheRSb)
Solanum tuberosum, MapMan bin assignment (Mercator4 v7, UniTato)

Identifier: 17.2.20.2
Parent bin: Protein biosynthesis > aminoacyl-tRNA formation > phenylalanine-tRNA ligase heterodimer

Genes assigned to this bin (1):
- Soltu.DM.01G003890
